pelargonidin conjugates biosynthesis

Organism: Zea mays CML333
Source: MaizeGDB_E2P2_CML333 E2P2 pathway table (computationally predicted pathway/genome database)

Identifier: PWY-5139
Pathway class: Anthocyanin Biosynthesis
Linked pathways: pelargonidin-3,5-di-O-β-D-glucoside -> salvianin biosynthesis
Expected taxonomic range: Magnoliopsida
Expected taxonomic range: Magnoliopsida
References: PMID 10066805, 10845463, 12481098, 11905966, 751641, 680134

Summary (from the reference record of this pathway):
General background: Anthocyanins are produced in two distinguished sets of reactions, the first one (early-stage) leading to the first stable anthocyanidin, i.e. anthocyanidin-3-O-glucosides (anthocyanin biosynthesis) and the second one (late-stage) comprising further modification of those compounds such as glycosylation, acylation and methylation (this pathway). These late-stage reactions are concerned with fine adjustment for a variety of floral color which is diverse and less understood than the steps involved in the early-stage reactions [PMID 10066805] [PMID 10845463]. The decoration of pelargonidin (this pathway) is typical for a variety of plants such as Perilla frutescens, Verbena hybrida, Silene dioica [PMID 10066805] and Dahlia variabilis [PMID 12481098]. Many of the above mentioned plants are characterized by anthocyanins that are intermediately 5-O-glucosylated. About the pathway: All the modifications of the anthocyanidin-3-O-glucosides contribute to the stability of the anthocyanins and/or the refinement of the colors which appear in flowers and fruits. The 5-O-glucosylation of anthocyanidin-3-O-glucosides, catalyzed by the anthocyanin 5-O-glucosyltransferase (5-GT) does not significantly change the color of anthocyanins but is important for further modification of anthocyanin molecules [PMID 11905966] [PMID 10066805]. It has been discussed that these modifications increase the stability and color variation towards purple hues by inter- and intramolecular stacking of the anthocyanins with polyphenols. A significant contribution to intensification of color and color shift towards blue is accomplished by aromatic acylation with hydroxycinnamic acids of the anthocyanin molecules due to a bathochromic shift. The enzyme catalyzing this step, anthocyanin 3-O-glucoside-6"-O-acyltransferase has been characterized in Perilla frutescens [PMID 10845463]. The exact metabolic succession of aromatic acylation (C-ring 3-position, A-ring 5-position) of the anthocyanin glucosides (mono-, diglucoside) is not known and may depend on the species involved (compare salvianin biosynthesis and gentiodelphin biosynthesis). The other type of acylation that commonly contributes to furnish anthocyanins and many other secondary metabolites, i.e. aliphatic acylation, such as malonylation is thought to enhance pigment solubility in water, protect the anthocyanins from enzymatic degradation and facilitates the uptake of anthocyanins into vacuoles. The malonylation of anthocyanins, for instance catalyzed by the anthocyanidin 3-O-glucoside-6"-O-malonyltransferase [PMID 12481098] generally occurs under strict regiocontrol during the late stage of their biosynthesis. Other modifications of the anthocyanins involve further glycosylations catalyzed by anthocyanidin 3-O-glucoside-6"-O-rhamnosyltransferase and anthocyanidin 3-O-rutinoside-5-O-glucosyltransferase [PMID 751641]. Rhamnosylation appears to be a frequent step altering the structure of compounds and the nucleoside has been shown to be produced in plants, e.g. in red campion [PMID 680134].

Reactions in order:
1. UDP-β-L-rhamnose + pelargonidin-3-O-β-D-glucoside => pelargonidin-3-O-rutinoside + UDP + H+ (EC 2.4.1.-; RXN-7830)
   no enzyme is linked to this step in the database
2. UDP-α-D-glucose + pelargonidin-3-O-rutinoside => pelargonidin-3-O-rutinoside-5-O-β-D-glucoside + UDP + H+ (EC 2.4.1.116; RXN-7832)
   enzyme: cyanidin 3-O-rutinoside 5-O-glucosyltransferase, encoded by Zm00026ab164710
3. pelargonidin-3-O-β-D-glucoside + UDP-α-D-glucose => pelargonidin-3,5-di-O-β-D-glucoside + UDP (EC 2.4.1; RXN-7828)
   no enzyme is linked to this step in the database
4. pelargonidin-3-O-β-D-glucoside + malonyl-CoA => pelargonidin-3-O-(6-O-malonyl-β-D-glucoside) + coenzyme A (EC 2.3.1.171; RXN-7834)
   no enzyme is linked to this step in the database
5. pelargonidin-3-O-β-D-glucoside + (E)-caffeoyl-CoA => pelargonidin 3-O-β-D-caffeoylglucoside + pelargonidin 3-O-β-D-caffeoylglucoside + coenzyme A (EC 2.3.1; RXN-7997)
   no enzyme is linked to this step in the database
6. (E)-4-coumaroyl-CoA + pelargonidin-3-O-β-D-glucoside => pelargonidin 3-O-β-D-p-coumaroylglucoside + coenzyme A (EC 2.3.1.-; RXN-7998)
   no enzyme is linked to this step in the database

Genes (1): Zm00026ab164710
